Fructose and mannose metabolism in Neglecta timonensis DSM 102082
Subsystem of AGORA2 Neglecta timonensis DSM 102082, a genome-scale metabolic model of Neglecta timonensis DSM 102082, version 2.01. It holds 10 reactions and 16 genes.
Reactions are grouped by the subsystem they have in other AGORA2 strains.

reaction | equation | compartment | EC | gene rule | PMID
D-Fructose 1-Phosphate D-Glyceraldehyde-3-Phosphate-Lyase | D-Fructose 1-phosphate <=> Dihydroxyacetone phosphate + D-Glyceraldehyde | cytoplasm | 4.1.2.13 | fba | -
Rhamnulose-1-phosphate aldolase | L-Rhamnulose 1-phosphate <=> Dihydroxyacetone phosphate + (S)-lactaldehyde | cytoplasm | 4.1.2.19 | rhaD or rhaD | -
L-fucose isomerase | L-fucose <=> L-fuculose | cytoplasm | 5.3.1.25 | BN3911_RS08025 | -
Alpha-galactosidase (EC 3.2.1.22) | H2O + mannotriose (beta-1,4) <=> D-Galactose + Melibiose | cytoplasm | 3.2.1.22 | melA or melA or BN3911_RS02195 or BN3911_RS07970 or BN3911_RS16615 or BN3911_RS01940 | -
Phosphomannomutase | D-Mannose 1-phosphate <=> D-Mannose 6-phosphate | cytoplasm | 5.4.2.8 | BN3911_RS02820 or BN3911_RS07315 | -
Mannose-6-Phosphate Isomerase | D-Mannose 6-phosphate <=> D-Fructose 6-phosphate | cytoplasm | 5.3.1.8 | BN3911_RS07680 or BN3911_RS07320 | -
L-rhamnose isomerase | L-Rhamnose <=> L-Rhamnulose | cytoplasm | 5.3.1.14 | BN3911_RS09115 | -
rhamnulokinase | ATP + L-Rhamnulose => ADP + H+ + L-Rhamnulose 1-phosphate | cytoplasm | 2.7.1.5 | rhaB | -
D-Sorbitol Dehydrogenase (D-Fructose Producing) | NAD+ + D-glucitol => D-Fructose + H+ + NADH | cytoplasm | 1.1.1.14, 1.1.1.15 | BN3911_RS11450 | -
Hexokinase (D-Fructose:ATP) | ATP + D-Fructose => ADP + D-Fructose 6-phosphate + H+ | cytoplasm | 2.7.1.1, 2.7.1.4 | BN3911_RS02085 | -